Protein modification > phosphorylation > TKL protein kinase superfamily > LRR-X protein kinase families > protein kinase (LRR-Xb)
Oryza sativa Kitaake, MapMan bin assignment (PLAZA 5.0)

Identifier: 18.4.1.10.2
Parent bin: Protein modification > phosphorylation > TKL protein kinase superfamily > LRR-X protein kinase families

Genes assigned to this bin (22):
OsKitaake07g005000, OsKitaake02g043800, OsKitaake02g012800, OsKitaake11g045800, OsKitaake06g263100, OsKitaake01g304100, OsKitaake04g304800, OsKitaake09g038800, OsKitaake06g263300, OsKitaake01g448100, OsKitaake06g262900, OsKitaake02g042700, OsKitaake06g263200, OsKitaake02g043500, OsKitaake06g262600, OsKitaake08g121200, OsKitaake02g255800, OsKitaake02g073800, OsKitaake02g043400, OsKitaake07g216500, OsKitaake02g042601, OsKitaake02g042900
